7,8-dihydroneopterin triphosphate biosynthesis in Rhodobacter maris

Class: Cofactor biosynthesis. Proteins placed by automatic annotation (unreviewed entries).

Sub-pathway: 7,8-dihydroneopterin triphosphate from GTP
Step 1 of 1: GTP cyclohydrolase I (EC 3.5.4.16). Genes: folE2 (SAMN05877831_102253, A0A285RZC8)
  GTP + H2O = 7,8-dihydroneopterin 3'-triphosphate + formate + H(+) [RHEA:17473]
